Organism: Marchantia polymorpha
Source: MapMan bin assignment (PLAZA 5.0)

CaCA family (12):
Mapoly0134s0038, Mapoly0012s0027, Mapoly0014s0027, Mapoly0071s0080, Mapoly0030s0113, Mapoly0012s0028, Mapoly0005s0277, Mapoly0071s0079, Mapoly0151s0010, Mapoly0030s0112, Mapoly0049s0121, Mapoly0012s0029

Family (9):
Mapoly0001s0078, Mapoly0007s0103, Mapoly0031s0152, Mapoly0046s0119, Mapoly0059s0099, Mapoly0075s0080, Mapoly0085s0089, Mapoly0147s0012, Mapoly0185s0006

MapMan bin: Solute transport > carrier-mediated transport > CDF superfamily
Identifier: 24.2.9
Parent bin: Solute transport > carrier-mediated transport
Child terms with annotated genes: Solute transport > carrier-mediated transport > CDF superfamily > CaCA family (12); Solute transport > carrier-mediated transport > CDF superfamily > CDF family (9)
